Pathway: Pinene, camphor and geraniol degradation - Paracoccus ferrooxidans
KEGG pathway pfeo00907
Organism: Paracoccus ferrooxidans (Prokaryotes > Bacteria > Alphaproteobacteria > Paracoccus)
Derived from the reference map by orthology, which does not show that the pathway is active here.
Class: Metabolism > Metabolism of terpenoids and polyketides

## Reactions
* 3-Hydroxy-3-(4-methylpent-3-en-1-yl)glutaryl-CoA => 7-Methyl-3-oxo-6-octenoyl-CoA. 3-Hydroxy-3-(4-methylpent-3-en-1-yl)glutaryl-CoA <=> 7-Methyl-3-oxo-6-octenoyl-CoA + Acetate (R08090, EC 4.1.3.4). Catalysed by hydroxymethylglutaryl-CoA lyase: E3U26_00635, E3U26_02540, E3U26_03970.
* (2E)-5-Methylhexa-2,4-dienoyl-CoA => 3-Hydroxy-5-methylhex-4-enoyl-CoA. (2E)-5-Methylhexa-2,4-dienoyl-CoA + H2O <=> 3-Hydroxy-5-methylhex-4-enoyl-CoA (R08093, EC 4.2.1.17). Catalysed by 3-hydroxyacyl-CoA dehydrogenase / enoyl-CoA hydratase / 3-hydroxybutyryl-CoA epimerase: E3U26_17810.
* 3-Hydroxy-5-methylhex-4-enoyl-CoA => 5-Methyl-3-oxo-4-hexenoyl-CoA. 3-Hydroxy-5-methylhex-4-enoyl-CoA + NAD+ <=> 5-Methyl-3-oxo-4-hexenoyl-CoA + NADH + H+ (R08094, EC 1.1.1.35). Catalysed by 3-hydroxyacyl-CoA dehydrogenase / enoyl-CoA hydratase / 3-hydroxybutyryl-CoA epimerase: E3U26_17810.
* cis-2-Methyl-5-isopropylhexa-2,5-dienoyl-CoA => 3-Hydroxy-2,6-dimethyl-5-methylene-heptanoyl-CoA. cis-2-Methyl-5-isopropylhexa-2,5-dienoyl-CoA + H2O <=> 3-Hydroxy-2,6-dimethyl-5-methylene-heptanoyl-CoA (R06411, EC 4.2.1.17). Catalysed by 3-hydroxyacyl-CoA dehydrogenase / enoyl-CoA hydratase / 3-hydroxybutyryl-CoA epimerase: E3U26_17810.
* trans-2-Methyl-5-isopropylhexa-2,5-dienoyl-CoA => 3-Hydroxy-2,6-dimethyl-5-methylene-heptanoyl-CoA. trans-2-Methyl-5-isopropylhexa-2,5-dienoyl-CoA + H2O <=> 3-Hydroxy-2,6-dimethyl-5-methylene-heptanoyl-CoA (R06412, EC 4.2.1.17). Catalysed by 3-hydroxyacyl-CoA dehydrogenase / enoyl-CoA hydratase / 3-hydroxybutyryl-CoA epimerase: E3U26_17810.
